Pathway: C5-Branched dibasic acid metabolism - Sinorhizobium numidicum
KEGG pathway enu00660
Organism: Sinorhizobium numidicum (Prokaryotes > Bacteria > Alphaproteobacteria > Sinorhizobium)
The steps and any description are KEGG's general ones. This genome's genes are matched to them by orthology.
Class: Metabolism > Carbohydrate metabolism

[Isoleucine biosynthesis, pyruvate => 2-oxobutanoate (module M00535, partly present)]
(1) Pyruvate => (R)-2-Methylmalate. Reaction R07399. No gene is listed for this step.
(2) (R)-2-Methylmalate <=> 2-Methylmaleate. (R)-2-Methylmalate <=> 2-Methylmaleate + H2O (R03896, EC 4.2.1.35). Catalysed by 3-isopropylmalate/(R)-2-methylmalate dehydratase large subunit: leuC (PYH37_005683); 3-isopropylmalate/(R)-2-methylmalate dehydratase small subunit: leuD (PYH37_005662).
(3) 2-Methylmaleate <=> D-erythro-3-Methylmalate. 2-Methylmaleate + H2O <=> D-erythro-3-Methylmalate (R03898, EC 4.2.1.35). Catalysed by 3-isopropylmalate/(R)-2-methylmalate dehydratase large subunit: leuC; 3-isopropylmalate/(R)-2-methylmalate dehydratase small subunit: leuD.
(4) D-erythro-3-Methylmalate <=> 2-Oxobutanoate. 2-Oxobutanoate + CO2 + NADH + H+ <=> D-erythro-3-Methylmalate + NAD+ (R00994, EC 1.1.1.85). Catalysed by 3-isopropylmalate dehydrogenase: leuB (PYH37_005782).

[Further reactions]
Pyruvate => Parapyruvate. Parapyruvate <=> 2 Pyruvate (R00008, EC 4.1.3.17). Catalysed by 4-hydroxy-4-methyl-2-oxoglutarate aldolase: PYH37_002166, PYH37_006282.
Pyruvate => (S)-2-Acetolactate. (S)-2-Acetolactate + CO2 <=> 2 Pyruvate (R00226, EC 2.2.1.6). Catalysed by acetolactate synthase I/II/III large subunit: PYH37_002772, PYH37_004571, PYH37_004675, PYH37_000211; acetolactate synthase I/III small subunit: ilvN (PYH37_004570).
L-threo-3-Methylaspartate <=> L-Glutamate (R00262, EC 5.4.99.1). Catalysed by methylaspartate mutase sigma subunit: PYH37_006265.
Propanoyl-CoA + Glyoxylate <=> L-erythro-3-Methylmalyl-CoA (R00934, EC 4.1.3.24). Catalysed by malyl-CoA/(S)-citramalyl-CoA lyase: PYH37_000576.
Itaconate <=> Itaconyl-CoA. ATP + Itaconate + CoA <=> ADP + Orthophosphate + Itaconyl-CoA (R02404, EC 6.2.1.5). Catalysed by succinyl-CoA synthetase alpha subunit: sucD (PYH37_005601); succinyl-CoA synthetase beta subunit: sucC (PYH37_005602).
(3S)-Citramalyl-CoA <=> Pyruvate. (3S)-Citramalyl-CoA <=> Acetyl-CoA + Pyruvate (R00237, EC 4.1.3.25). Catalysed by malyl-CoA/(S)-citramalyl-CoA lyase: PYH37_000576.
